Butanoate metabolism - Burkholderia multivorans ATCC 17616 (Tohoku)
KEGG pathway bmj00650
Organism: Burkholderia multivorans ATCC 17616 (Tohoku) (Prokaryotes > Bacteria > Betaproteobacteria > Burkholderia)
Derived from the reference map by orthology, which does not show that the pathway is active here.
Class: Metabolism > Carbohydrate metabolism

Ketone body biosynthesis, acetyl-CoA => acetoacetate/3-hydroxybutyrate/acetone (module M00088, partly present)
1) Acetyl-CoA <=> Acetoacetyl-CoA. 2 Acetyl-CoA <=> CoA + Acetoacetyl-CoA (R00238, EC 2.3.1.16, 2.3.1.9). Catalysed by acetyl-CoA C-acetyltransferase: atoB (BMULJ_06151), atoB (BMULJ_01758), fadA (BMULJ_01873), fadA (BMULJ_00771), atoB (BMULJ_06133), atoB (BMULJ_02717).
2) Acetoacetyl-CoA + Acetyl-CoA => (S)-3-Hydroxy-3-methylglutaryl-CoA. Reaction R01978. No gene is listed for this step.
3) (S)-3-Hydroxy-3-methylglutaryl-CoA => Acetoacetate + Acetyl-CoA. (S)-3-Hydroxy-3-methylglutaryl-CoA <=> Acetyl-CoA + Acetoacetate (R01360, EC 4.1.3.4). Catalysed by hydroxymethylglutaryl-CoA lyase: hmgL (BMULJ_00279), hmgL (BMULJ_01690).
4) Acetoacetate <=> (R)-3-Hydroxybutanoate. (R)-3-Hydroxybutanoate + NAD+ <=> Acetoacetate + NADH + H+ (R01361, EC 1.1.1.30). Catalysed by 3-hydroxybutyrate dehydrogenase: bdh (BMULJ_02193), bdh (BMULJ_03209).
5) From the product of step 3: Acetoacetate => Acetone. Acetoacetate <=> Acetone + CO2 (R01366, EC 4.1.1.4). Catalysed by acetoacetate decarboxylase: adc (BMULJ_03210).

GABA (gamma-Aminobutyrate) shunt (module M00027, partly present)
1) L-Glutamate => 4-Aminobutanoate. Reaction R00261. No gene is listed for this step.
2) 4-Aminobutanoate <=> Succinate semialdehyde. 4-Aminobutanoate + 2-Oxoglutarate <=> Succinate semialdehyde + L-Glutamate (R01648, EC 2.6.1.19). Catalysed by 4-aminobutyrate aminotransferase: gabT (BMULJ_05162).
3) Succinate semialdehyde => Succinate. Succinate semialdehyde + NAD+ + H2O <=> Succinate + NADH + H+ (R00713, EC 1.2.1.16). Catalysed by succinate-semialdehyde dehydrogenase / glutarate-semialdehyde dehydrogenase: gabD (BMULJ_05506), gabD (BMULJ_04291), gabD (BMULJ_05163). Alternatively: Succinate semialdehyde + NADP+ + H2O <=> Succinate + NADPH + H+ (R00714, EC 1.2.1.16, 1.2.1.79). Catalysed by succinate-semialdehyde dehydrogenase / glutarate-semialdehyde dehydrogenase: gabD.

Further reactions
* Acetoacetate <=> Acetoacetyl-CoA. Succinyl-CoA + Acetoacetate <=> Succinate + Acetoacetyl-CoA (R00410, EC 2.8.3.5). Catalysed by 3-oxoacid CoA-transferase subunit A: scoA (BMULJ_01455); 3-oxoacid CoA-transferase subunit B: scoB (BMULJ_01456).
* Propan-2-ol <=> Acetone. Propan-2-ol + NAD+ <=> Acetone + NADH + H+ (R10703, EC 1.1.1.-). Catalysed by alcohol dehydrogenase: adh (BMULJ_05633).
* Succinate <=> Fumarate. Quinone + Succinate <=> Hydroquinone + Fumarate (R02164, EC 1.3.5.1). Catalysed by succinate dehydrogenase flavoprotein subunit: sdhA (BMULJ_05685), sdhA (BMULJ_03866); succinate dehydrogenase iron-sulfur subunit: sdhB (BMULJ_05998), sdhB (BMULJ_05747), sdhB (BMULJ_05686), sdhB (BMULJ_03867); succinate dehydrogenase cytochrome b subunit: sdhC (BMULJ_05683), sdhC (BMULJ_03864); succinate dehydrogenase membrane anchor subunit: sdhD (BMULJ_05684), sdhD (BMULJ_03865).
* (R)-Malate <=> Pyruvate. (R)-Malate + NAD+ <=> Pyruvate + CO2 + NADH + H+ (R00215, EC 1.1.1.83). Catalysed by tartrate dehydrogenase/decarboxylase / D-malate dehydrogenase: ttuC (BMULJ_05503), ttuC (BMULJ_03204), ttuC (BMULJ_03491).
* Pyruvate => (S)-2-Acetolactate. (S)-2-Acetolactate + CO2 <=> 2 Pyruvate (R00226, EC 2.2.1.6). Catalysed by acetolactate synthase I/II/III large subunit: ilvB (BMULJ_02251), ilvB (BMULJ_03129), ilvB (BMULJ_03564), BMULJ_04512; acetolactate synthase I/III small subunit: ilvH (BMULJ_02250).
* (R)-Acetoin <=> (R,R)-Butane-2,3-diol. (R,R)-Butane-2,3-diol + NAD+ <=> (R)-Acetoin + NADH + H+ (R02946, EC 1.1.1.4). Catalysed by (R,R)-butanediol dehydrogenase / meso-butanediol dehydrogenase / diacetyl reductase: gutB (BMULJ_03217), gutB (BMULJ_04373); meso-butanediol dehydrogenase / (S,S)-butanediol dehydrogenase / diacetyl reductase: BMULJ_01810.
* Diacetyl => (R)-Acetoin. (R)-Acetoin + NAD+ <=> Diacetyl + NADH + H+ (R02855, EC 1.1.1.303). Catalysed by (R,R)-butanediol dehydrogenase / meso-butanediol dehydrogenase / diacetyl reductase: gutB; meso-butanediol dehydrogenase / (S,S)-butanediol dehydrogenase / diacetyl reductase: BMULJ_01810.
* Diacetyl => (S)-Acetoin. Diacetyl + NADH + H+ <=> (S)-Acetoin + NAD+ (R09078, EC 1.1.1.304). Catalysed by meso-butanediol dehydrogenase / (S,S)-butanediol dehydrogenase / diacetyl reductase: BMULJ_01810; meso-butanediol dehydrogenase / (S,S)-butanediol dehydrogenase / diacetyl reductase: fabG (BMULJ_04702).
* (S)-Acetoin <=> (S,S)-Butane-2,3-diol. (S,S)-Butane-2,3-diol + NAD+ <=> (S)-Acetoin + NADH + H+ (R03707, EC 1.1.1.76). Catalysed by meso-butanediol dehydrogenase / (S,S)-butanediol dehydrogenase / diacetyl reductase: BMULJ_01810; meso-butanediol dehydrogenase / (S,S)-butanediol dehydrogenase / diacetyl reductase: fabG.
* Crotonoyl-CoA => Butanoyl-CoA. Butanoyl-CoA + NAD+ <=> Crotonoyl-CoA + NADH + H+ (R01171, EC 1.3.1.44). Catalysed by enoyl-[acyl-carrier protein] reductase / trans-2-enoyl-CoA reductase (NAD+): BMULJ_05202.
* Crotonoyl-CoA <=> (S)-3-Hydroxybutanoyl-CoA. (S)-3-Hydroxybutanoyl-CoA <=> Crotonoyl-CoA + H2O (R03026, EC 4.2.1.17). Catalysed by enoyl-CoA hydratase: paaG (BMULJ_00383).
* (S)-3-Hydroxybutanoyl-CoA <=> Acetoacetyl-CoA. (S)-3-Hydroxybutanoyl-CoA + NAD+ <=> Acetoacetyl-CoA + NADH + H+ (R01975, EC 1.1.1.35). Catalysed by 3-hydroxyacyl-CoA dehydrogenase: fadB (BMULJ_01875), fadB (BMULJ_02831), fadB (BMULJ_02682).
* (S)-3-Hydroxybutanoyl-CoA <=> Acetoacetyl-CoA. (S)-3-Hydroxybutanoyl-CoA + NADP+ <=> Acetoacetyl-CoA + NADPH + H+ (R01976, EC 1.1.1.157). Catalysed by 3-hydroxybutyryl-CoA dehydrogenase: paaH (BMULJ_06132), paaH (BMULJ_03450), paaH (BMULJ_04380).
* (R)-3-Hydroxybutanoyl-CoA <=> Acetoacetyl-CoA. (R)-3-Hydroxybutanoyl-CoA + NADP+ <=> Acetoacetyl-CoA + NADPH + H+ (R01977, EC 1.1.1.36). Catalysed by acetoacetyl-CoA reductase: phbB (BMULJ_05630), phbB (BMULJ_05765), phbB (BMULJ_01757), phbB (BMULJ_02716).
* (R)-3-Hydroxybutanoyl-CoA <=> Poly-beta-hydroxybutyrate. n (R)-3-Hydroxybutanoyl-CoA <=> Poly-beta-hydroxybutyrate + n CoA (R04254, EC 2.3.1.304). Catalysed by poly[(R)-3-hydroxyalkanoate] polymerase subunit PhaC: phbC (BMULJ_05631), phbC (BMULJ_01759).
* Poly-beta-hydroxybutyrate <=> (R)-3-((R)-3-Hydroxybutanoyloxy)butanoate. Poly-beta-hydroxybutyrate + H2O <=> Poly[(R)-3-hydroxybutanoate]x + (R)-3-((R)-3-Hydroxybutanoyloxy)butanoate (R05118, EC 3.1.1.75). Catalysed by poly(3-hydroxybutyrate) depolymerase: BMULJ_02311, aes (BMULJ_05586).
* (R)-3-((R)-3-Hydroxybutanoyloxy)butanoate <=> (R)-3-Hydroxybutanoate. (R)-3-((R)-3-Hydroxybutanoyloxy)butanoate + H2O <=> 2 (R)-3-Hydroxybutanoate (R00048, EC 3.1.1.22). Catalysed by hydroxybutyrate-dimer hydrolase: BMULJ_00694.
* Maleic acid <=> Fumarate (R01087, EC 5.2.1.1). Catalysed by maleate isomerase: maiA (BMULJ_03962).
* Succinyl-CoA <=> Succinate. Succinyl-CoA + Acetate <=> Acetyl-CoA + Succinate (R10343, EC 2.8.3.18). Catalysed by succinyl-CoA:acetate CoA-transferase: ach1 (BMULJ_04044).
* meso-2,3-Butanediol <=> (S)-Acetoin. meso-2,3-Butanediol + NAD+ <=> (S)-Acetoin + NADH + H+ (R10504, EC 1.1.1.-). Catalysed by (R,R)-butanediol dehydrogenase / meso-butanediol dehydrogenase / diacetyl reductase: gutB.
* meso-2,3-Butanediol <=> (R)-Acetoin. meso-2,3-Butanediol + NAD+ <=> (R)-Acetoin + NADH + H+ (R10505, EC 1.1.1.-). Catalysed by meso-butanediol dehydrogenase / (S,S)-butanediol dehydrogenase / diacetyl reductase: BMULJ_01810; meso-butanediol dehydrogenase / (S,S)-butanediol dehydrogenase / diacetyl reductase: fabG.

Compounds on the reference map, across all species
Pyruvate; Acetyl-CoA; L-Glutamate; 2-Oxoglutarate; Succinate; Succinyl-CoA; Fumarate; Methanol; Butanoyl-CoA; Acetoacetate; Acetone; Succinate semialdehyde; Butanoic acid; Acetoacetyl-CoA; 4-Aminobutanoate; (S)-3-Hydroxy-3-methylglutaryl-CoA; (R)-Malate; Diacetyl; (R)-Acetoin; Crotonoyl-CoA; 4-Hydroxybutanoic acid; (R)-3-Hydroxybutanoate; (S)-3-Hydroxybutanoyl-CoA; Maleic acid; Butanal; (S)-Acetoin; Propan-2-ol; Vinylacetyl-CoA; Glutaconyl-1-CoA; Butanoylphosphate; 2-Hydroxyglutarate; (R,R)-Butane-2,3-diol; (S,S)-Butane-2,3-diol; 2-Hydroxyglutaryl-CoA; (R)-3-Hydroxybutanoyl-CoA; (R)-3-((R)-3-Hydroxybutanoyloxy)butanoate; (S)-2-Acetolactate; 1-Butanol; Poly-beta-hydroxybutyrate; 3-Butynoate; 3-Butyn-1-al; 3-Butyn-1-ol; 4-Hydroxybutyryl-CoA; Methyl acetate; meso-2,3-Butanediol; Propane; Butane

Related pathways
* Glycolysis / Gluconeogenesis; Citrate cycle (TCA cycle); Alanine, aspartate and glutamate metabolism; Arginine and proline metabolism; Pyruvate metabolism; Vitamin B6 metabolism
